# Starch and sucrose metabolism - Anabaenopsis elenkinii
KEGG pathway aee00500
Organism: Anabaenopsis elenkinii (Prokaryotes > Bacteria > Cyanobacteriota > Anabaenopsis)
The steps and any description are KEGG's general ones. This genome's genes are matched to them by orthology.
Class: Metabolism > Carbohydrate metabolism

Glycogen biosynthesis, glucose-1P => glycogen/starch (module M00854, complete in this genome)
Step 1: D-Glucose 1-phosphate => UDP-glucose. UTP + D-Glucose 1-phosphate <=> Diphosphate + UDP-glucose (R00289, EC 2.7.7.9). Catalysed by UTP---glucose-1-phosphate uridylyltransferase: IM676_02085.
Step 2: UDP-glucose => Amylose. Reaction R00292. No gene is listed for this step.
Step 3: From the substrate of step 1: D-Glucose 1-phosphate => ADP-glucose. ATP + D-Glucose 1-phosphate <=> Diphosphate + ADP-glucose (R00948, EC 2.7.7.27). Catalysed by glucose-1-phosphate adenylyltransferase: IM676_00710.
Step 4: ADP-glucose => Amylose. ADP-glucose + Amylose <=> ADP + Amylose (R02421, EC 2.4.1.21). Catalysed by starch synthase: glgA (IM676_13140).
Step 5: Amylose <=> Starch (R02110, EC 2.4.1.18). Catalysed by 1,4-alpha-glucan branching enzyme: glgB (IM676_19135); 1,4-alpha-glucan branching enzyme: IM676_19280.

Trehalose biosynthesis, D-glucose-1P => trehalose (module M00565, partly present)
Step 1: D-Glucose 1-phosphate => ADP-glucose. Reaction R00948 (IM676_00710), as in step 3 of module M00854.
Step 2: ADP-glucose => Amylose. Reaction R02421 (glgA), as in step 4 of module M00854.
Step 3: Amylose => Starch. Reaction R02110 (glgB, IM676_19280), as in step 5 of module M00854.
Step 4: Starch => Maltodextrin. Reaction R11261. No gene is listed for this step.
Step 5: Maltodextrin <=> 1-alpha-D-[(1->4)-alpha-D-Glucosyl](n-1)-alpha-D-glucopyranoside (R01824, EC 5.4.99.15). Catalysed by (1->4)-alpha-D-glucan 1-alpha-D-glucosylmutase: treY (IM676_15870).
Step 6: 1-alpha-D-[(1->4)-alpha-D-Glucosyl](n-1)-alpha-D-glucopyranoside => alpha,alpha-Trehalose. 1-alpha-D-[(1->4)-alpha-D-Glucosyl](n-1)-alpha-D-glucopyranoside + H2O <=> alpha,alpha-Trehalose + Maltodextrin (R11256, EC 3.2.1.141). Catalysed by maltooligosyltrehalose trehalohydrolase: treZ (IM676_15865).

Further reactions
* Starch => D-Glucose 1-phosphate. Starch + Orthophosphate <=> Amylose + D-Glucose 1-phosphate (R02111, EC 2.4.1.1). Catalysed by 4-alpha-glucanotransferase: malQ (IM676_08190).
* D-Glucose 1-phosphate => CDP-glucose. CTP + D-Glucose 1-phosphate <=> Diphosphate + CDP-glucose (R00956, EC 2.7.7.33). Catalysed by glucose-1-phosphate cytidylyltransferase: rfbF (IM676_18960).
* D-Glucose => D-Glucose 6-phosphate. ATP + D-Glucose <=> ADP + D-Glucose 6-phosphate (R00299, EC 2.7.1.2). Catalysed by glucokinase: IM676_02335; glucokinase: IM676_00935.
* D-Glucose 6-phosphate <=> D-Fructose 6-phosphate (R00771, EC 5.3.1.9). Catalysed by glucose-6-phosphate isomerase: IM676_00860.
* Starch <=> Dextrin + Maltose (R02112, EC 3.2.1.1, 3.2.1.133). Catalysed by cyclomaltodextrinase / maltogenic alpha-amylase / neopullulanase: IM676_00715; maltose alpha-D-glucosyltransferase / alpha-amylase: treS (IM676_16345).
* Maltose <=> alpha,alpha-Trehalose (R01557, EC 5.4.99.16). Catalysed by maltose alpha-D-glucosyltransferase / alpha-amylase: treS.
* Maltose => D-Glucose + Amylose. Amylose + n D-Glucose <=> n Maltose (R05196, EC 2.4.1.25). Catalysed by 4-alpha-glucanotransferase: malQ.
* Cyclomaltodextrin => Maltodextrin. Cyclomaltodextrin + H2O <=> Maltodextrin (R03122, EC 3.2.1.54). Catalysed by cyclomaltodextrinase / maltogenic alpha-amylase / neopullulanase: IM676_00715.
* Maltodextrin => Maltose. Maltodextrin + H2O <=> Maltose (R11262, EC 3.2.1.1, 3.2.1.133). Catalysed by cyclomaltodextrinase / maltogenic alpha-amylase / neopullulanase: IM676_00715; maltose alpha-D-glucosyltransferase / alpha-amylase: treS.
* UDP-glucose => Sucrose 6'-phosphate. UDP-glucose + D-Fructose 6-phosphate <=> UDP + Sucrose 6'-phosphate (R00766, EC 2.4.1.14). Catalysed by sucrose-phosphate synthase: IM676_04790.
* Sucrose 6'-phosphate => Sucrose. Sucrose 6'-phosphate + H2O <=> Sucrose + Orthophosphate (R00805, EC 3.1.3.24). Catalysed by sucrose-6-phosphatase: IM676_17485.
* Sucrose => D-Glucose + D-Fructose. Sucrose + H2O <=> D-Fructose + D-Glucose (R00801, EC 3.2.1.26). Catalysed by beta-fructofuranosidase: IM676_06995.
* D-Fructose => D-Fructose 6-phosphate. ATP + D-Fructose <=> ADP + D-Fructose 6-phosphate (R00760, EC 2.7.1.4). Catalysed by fructokinase: IM676_17680.
* D-Fructose + UDP-glucose => Sucrose. UDP-glucose + D-Fructose <=> UDP + Sucrose (R00806, EC 2.4.1.13). Catalysed by sucrose synthase: IM676_00380, IM676_18815.
* Sucrose 6-phosphate => D-Fructose + D-Glucose 6-phosphate. Sucrose 6-phosphate + H2O <=> D-Fructose + D-Glucose 6-phosphate (R03921, EC 3.2.1.26). Catalysed by beta-fructofuranosidase: IM676_06995.

Modules complete in this genome
* Glycogen biosynthesis, glucose-1P => glycogen/starch (M00854)
